Organism: Selaginella moellendorffii
Source: MapMan bin assignment (PLAZA 5.0)

Genes assigned to this bin (2):
- SMO146G0362
- SMO203G0241

MapMan bin: Cell wall organisation > pectin > rhamnogalacturonan I > biosynthesis > rhamnosyltransferase
Identifier: 21.3.2.1.1
Parent bin: Cell wall organisation > pectin > rhamnogalacturonan I > biosynthesis
